MapMan bin: Protein biosynthesis > ribosome biogenesis > small ribosomal subunit (SSU) > SSU proteome > component RPS27a
Species: Solanum tuberosum
Database: MapMan bin assignment (PLAZA 5.0)
Identifier: 17.1.3.1.29
Parent bin: Protein biosynthesis > ribosome biogenesis > small ribosomal subunit (SSU) > SSU proteome

Genes assigned to this bin (3):
- LOC102577606 (putative ubiquitin extension protein)
- LOC102590530 (ubiquitin-40S ribosomal protein S27a-like)
- LOC102593024 (ubiquitin-40S ribosomal protein S27a-like)
